# Protein modification > targeting peptide maturation > mitochondrion > mitochondrial intermediate peptidase (OCT1/MIP)

Organism: Beta vulgaris
Source: MapMan bin assignment (PLAZA 5.0)

Genes assigned to this bin (1):
- EL10Ac3g05815

Identifier: 18.11.2.4
Parent bin: Protein modification > targeting peptide maturation > mitochondrion
